ppGpp metabolism in Chlorella ohadii
Subsystem of Chlorella Ohadii GEM (fayazsoleymani/c_ohadii_GEM), a genome-scale metabolic model of Chlorella ohadii. It holds 5 reactions and 7 genes.
The model file names no subsystems; reactions are grouped by the subsystem or pathway that their identifiers have in BiGG, VMH, KEGG or MetaCyc, so a group may be only a fragment of its pathway.

1. GDP pyrophosphokinase;GDP diphosphokinase (GDPPYPHOSKIN-RXN), EC 2.7.6.5
   GDP + ATP → AMP + ppGpp  (cytoplasm)
   Genes: KAI7836975.1 or KAI7843416.1

2. guanosine-3',5'-bis(diphosphate) 3'-diphosphatase (PPGPPSYN-RXN), EC 3.1.7.2
   H2O [chloroplast] + ppGpp [chloroplast] + 0.000101706 prot_KAI7838863.1 [0] → H+ [chloroplast] + GDP [chloroplast] + diphosphate [chloroplast]
   Genes: KAI7843416.1

3. guanosine 3'-diphosphate 5'-triphosphate 3'-diphosphatase (RXN0-6427), EC 3.1.7.2
   pppGpp [chloroplast] + H2O [chloroplast] + 0.000125269 prot_KAI7838053.1 [0] → H+ [chloroplast] + GTP [chloroplast] + diphosphate [chloroplast]
   Genes: KAI7843416.1

4. GTP pyrophosphokinase (GTPPYPHOSKIN-RXN), EC 2.7.6.5
   GTP + ATP → AMP + pppGpp  (cytoplasm)
   Genes: KAI7836975.1

5. GDP kinase (GDPKIN-RXN), EC 2.7.4.6
   GDP + ATP → GTP + ADP  (cytoplasm)
   Genes: (KAI7844367.1 and KAI7845218.1 and KAI7845554.1) or KAI7839914.1 or KAI7840054.1 Closed in the default model.